Homologous recombination - Pyrus communis (pear)
KEGG pathway pcox03440
Organism: Pyrus communis (pear) (Eukaryotes > Plants > Eudicots > Rose family)
Genes are placed on KEGG's reference pathway by orthology. The organism may not use every step.
Only part of this genome's gene assignments is listed here.
Class: Genetic Information Processing > Replication and repair

Interactions and regulation (reference wiring, genes placed by orthology)
- Key: -> activation, -| inhibition, => induced expression, =| repressed expression, --- binding, -+- dissociation, ..> indirect effect, -/- lost interaction, ... state change.
- RAD50 --- MRE11
- RAD50 is linked to NBS1 (relation type not given)
- 137718147 [BABAM] --- 137746464 [BRE]; 137739571 [BRCC3]

Genes
- 137720856: DNA replication licensing factor MCM7 [K02210; EC 5.6.2.3]
- 137734843: DNA polymerase delta subunit 1 [K02327; EC 2.7.7.7]
- POLD2 (137745549): DNA polymerase delta subunit 2 [K02328]
- POLGAMMA2 (137743586): DNA polymerase I [K02335; EC 2.7.7.7]
- 137732364: DNA replication licensing factor MCM2-like [K02540; EC 5.6.2.3]
- 137716359: uncharacterized protein [K03504]
- 137743560: uncharacterized protein isoform X1 [K03504]
- 137746358: DNA repair protein recA homolog 3, mitochondrial-like isoform X1 [K03553]
- 137715187: ATP-dependent DNA helicase RecQ [K03654; EC 5.6.2.4]
- RAD51 (137717919): DNA repair protein RAD51 [K04482]
- ATM (137710408): serine-protein kinase ATM [K04728; EC 2.7.11.1]
- ATR (137721088): serine/threonine-protein kinase ATR [K06640; EC 2.7.11.1]
- ATRAD17 (137729891): cell cycle checkpoint protein [K06662]
- 137711055: replication protein A 70 kDa DNA-binding subunit E [K07466]
- 137711384: replication protein A 70 kDa DNA-binding subunit B-like [K07466]
- 137713866: replication protein A 70 kDa DNA-binding subunit B-like [K07466]
- 137716136: replication protein A 70 kDa DNA-binding subunit A-like [K07466]
- 137747378: replication protein A 70 kDa DNA-binding subunit A-like [K07466]
- MLH1 (137745048): DNA mismatch repair protein MLH1 [K08734]
- 137726934: BRCA1-associated RING domain protein 1-like [K10683]
- 137730354: LOW QUALITY PROTEIN: protein BREAST CANCER SUSCEPTIBILITY 1 homolog [K10683]
- 137732538: ATP-dependent DNA helicase Q4 [K10730; EC 5.6.2.4]
- EMB2411 (137735404): DNA replication ATP-dependent helicase/nuclease Dna2 [K10742; EC 5.6.2.3, 3.1.-.-]
- 137715379: DNA ligase 1 [K10747; EC 6.5.1.1, 6.5.1.6, 6.5.1.7]
- MRE11 (137743312): double-strand break repair protein MRE11 [K10865]
- RAD50 (137722501): DNA repair protein RAD50 [K10866; EC 3.6.-.-]
- NBS1 (137741686): nibrin [K10867]
- RAD51B (137741325): RAD51-like protein 1 [K10869]
- RAD51C (137735359): RAD51-like protein 2 [K10870]
- RAD51D (137742147): RAD51-like protein 3 [K10871]
- 137733722: SNF2 domain-containing protein CLASSY 1-like [K10875; EC 5.6.2.-]
- XRCC2 (137732003): DNA-repair protein XRCC2 [K10879]
- 137711882: LOW QUALITY PROTEIN: DNA repair protein XRCC3 homolog [K10880]
- FANCM (137727832): fanconi anemia group M protein [K10896]
- RECQSIM (137723004): werner syndrome ATP-dependent helicase [K10900; EC 5.6.2.4]
- 137747346: ATP-dependent DNA helicase Q-like 3 [K10901; EC 5.6.2.4]
- 137749253: HUS1 checkpoint protein [K10903]
- RMI1 (137713458): RecQ-mediated genome instability protein 1 [K10990]
- RAD9 (137723613): cell cycle checkpoint control protein RAD9A [K10994; EC 3.1.11.2]
- 137725534: histone H1-like [K11275]
- 137727776: histone H1.2-like [K11275]
- 137745156: histone H1.2-like [K11275]
- 137747270: histone H1-like [K11275]
- 137739571: uncharacterized protein isoform X1 [K11864; EC 3.4.19.-]
- 137746464: BRCA1-A complex subunit BRE [K12173]
- 137709083: ATP-dependent DNA helicase PIF1 [K15255; EC 5.6.2.3]
- 137734814: holliday junction resolvase GEN1/YEN1 [K15338; EC 3.1.-.-]
- 137732959: fanconi anemia group J protein [K15362; EC 5.6.2.3]
- 137742384: RecQ-mediated genome instability protein 2 [K15365]
- 137718147: BRISC and BRCA1-A complex member 1 [K20776]
- 137716301: E3 SUMO-protein ligase NSE2 [K22756; EC 2.3.2.-]
- 137749198: ATPase family AAA domain-containing protein FIGL1-like [K22766; EC 5.6.2.-]
- SMC5 (137733610): structural maintenance of chromosomes protein 5 [K22803]
- 137734030: structural maintenance of chromosomes protein 6 [K22804]
- EMB1379 (137742313): non-structural maintenance of chromosomes element 1 [K22817; EC 2.3.2.27]
- 137725241: uncharacterized protein [K25770]
- 137730139: uncharacterized protein isoform X1 [K25770]
